Fatty acid beta-oxidation in Pelagimonas phthalicica

Class: Lipid metabolism. Proteins placed by automatic annotation (unreviewed entries).

Member: 3-hydroxyacyl-CoA dehydrogenase (EC 1.1.1.35). Genes: fadB (TRP8649_01724, A0A238JAC8), fadJ_1 (TRP8649_03269, A0A238JG72), fadJ_2 (TRP8649_03674, A0A238JHB9), fadJ_3 (TRP8649_04525, A0A238JKC4)
  a (3S)-3-hydroxyacyl-CoA + NAD(+) = a 3-oxoacyl-CoA + NADH + H(+) [RHEA:22432]
Other members. Genes: echA8_2 (TRP8649_02563, A0A238JDH8), echA6_2 (TRP8649_03793, A0A238JGU7)
